# Hipk1
Organism: Mus musculus (translated from human by orthology)
Identifier: O88904
Protein name: Homeodomain-interacting protein kinase 1

Regulation collected from pathway and interaction resources:
- Park7 (Parkinson disease protein 7 homolog) activates Hipk1 [Lit-BM-17, Wang; PMID 16390825]
- Ar (Androgen receptor) regulates transcription of Hipk1 [HTRIdb; PMID 20610535]
- E2f4 (Transcription factor E2F4) regulates transcription of Hipk1 [HOCOMOCO, HTRIdb, PAZAR, DoRothEA confidence C; PMID 17531812]
- Foxp3 (Forkhead box protein P3) regulates transcription of Hipk1 [HTRIdb; PMID 20554955]
- Binding partners, no direction known: Dvl1 [SPIKE; PMID 19183803]; Fhl3 [HINT, HuRI, IntAct; PMID 33961781, 25416956]; Glul [SPIKE; PMID 20936779]; Ube2i [SPIKE; PMID 20936779]